L-homocysteine biosynthesis in Phellinidium pouzarii

Class: Amino-acid biosynthesis. Proteins placed by automatic annotation (unreviewed entries).

Sub-pathway: L-homocysteine from S-adenosyl-L-homocysteine
Step 1 of 1: adenosylhomocysteinase (EC 3.13.2.1). Genes: EW145_g2725 (A0A4S4LF86)
  S-adenosyl-L-homocysteine + H2O = L-homocysteine + adenosine [RHEA:21708]
